# Protein modification > targeting peptide maturation > mitochondrion

Organism: Trochodendron aralioides
Source: MapMan bin assignment (PLAZA 5.0)

Protein modification > targeting peptide maturation > mitochondrion > IMP inner mitochondrial membrane signal peptidase heterodimer (3):
- TAR623G1447
- TAR626G1238
- TAR627G0418

Protein modification > targeting peptide maturation > mitochondrion > MPP mitochondrial signal peptidase heterodimer (6):
TAR371G0606, TAR383G0031, TAR626G0748, TAR629G1991, TAR636G2301, TAR636G3252

Protein modification > targeting peptide maturation > mitochondrion > preprotein processing peptidase (ICP55) (2):
TAR633G1207, TAR624G0131

Protein modification > targeting peptide maturation > mitochondrion > mitochondrial intermediate peptidase (OCT1/MIP) (1):
TAR375G0868

Protein modification > targeting peptide maturation > mitochondrion > preprotein processing peptidase (ATP23) (3):
- TAR374G0020
- TAR622G0382
- TAR625G0506

Protein modification > targeting peptide maturation > mitochondrion > targeting peptid degrading peptidase (PreP) (1):
- TAR381G1366

Identifier: 18.11.2
Parent bin: Protein modification > targeting peptide maturation
Child terms with annotated genes: Protein modification > targeting peptide maturation > mitochondrion > IMP inner mitochondrial membrane signal peptidase heterodimer (3); Protein modification > targeting peptide maturation > mitochondrion > MPP mitochondrial signal peptidase heterodimer (6); Protein modification > targeting peptide maturation > mitochondrion > preprotein processing peptidase (ICP55) (2); Protein modification > targeting peptide maturation > mitochondrion > mitochondrial intermediate peptidase (OCT1/MIP) (1); Protein modification > targeting peptide maturation > mitochondrion > preprotein processing peptidase (ATP23) (3); Protein modification > targeting peptide maturation > mitochondrion > targeting peptid degrading peptidase (PreP) (1)
